EMBL GEMs Mycobacterium holsaticum M7, a genome-scale metabolic model of Mycobacterium holsaticum M7: subsystems with one or two reactions
The model file names no subsystems; reactions are grouped by the subsystem or pathway that their identifiers have in BiGG, VMH, KEGG or MetaCyc, so a group may be only a fragment of its pathway.

1. 3-oxoadipyl-CoA thiolase, EC 2.3.1.174
   CoA + 3-Oxoadipyl-CoA → Acetyl-CoA + Succinyl-CoA  (cytosol)
   Genes: WP_069407187.1 or WP_069407808.1
Subsystem: Benzoate degradation

1. 4-Aminobutyraldehyde:NAD+ oxidoreductase, EC 1.2.1.3
   4-Aminobutanal + H2O + NADP+ → 4-Aminobutanoate + 2 H+ + NADPH  (cytosol)
   Genes: WP_069404674.1
Subsystem: Urea cycle and metabolism of amino groups

1. Phosphoacetylglucosamine mutase, EC 5.4.2.3
   N-Acetyl-D-glucosamine 6-phosphate ⇌ N-Acetyl-D-glucosamine 1-phosphate  (cytosol)
   Genes: WP_069407983.1
Subsystem: Aminosugars metabolism

1. Acetamide transport, extracellular
   Acetamide [extracellular space] ⇌ Acetamide [cytosol]
Subsystem: Transport of unknown mechanism

1. 4 amino 5 hydroxymethyl 2 methylpyrimidine synthetase
   5-amino-1-(5-phospho-D-ribosyl)imidazole + 2 H+ → 4-Amino-5-hydroxymethyl-2-methylpyrimidine + Glycolaldehyde + Phosphate  (cytosol)
   Genes: WP_069404235.1
Subsystem: Thiamine metabolism

1. Phosphoribosylaminoimidazole carboxylase, EC 4.1.1.21
   5-amino-1-(5-phospho-D-ribosyl)imidazole + CO2 ⇌ 5-amino-1-(5-phospho-D-ribosyl)imidazole-4-carboxylate + H+  (cytosol)
   Genes: (WP_069406569.1 and WP_084223523.1) or (WP_069406782.1 and WP_084223523.1)
Subsystem: IMP Biosynthesis

1. D-alanine-D-alanine dipeptidase, EC 3.4.13.22
   D-Alanyl-D-alanine + H2O → 2 D-Alanine  (cytosol)
   Genes: WP_069407498.1 or WP_084223639.1
Subsystem: Murein Recycling

1. Alcohol dehydrogenase  glycerol  NADP, EC 1.1.1.72
   D-Glyceraldehyde + H+ + NADPH → Glycerol + NADP+  (cytosol)
   Genes: WP_069403273.1 or WP_069406133.1
2. D-Glyceraldehyde dehydrogenase, EC 1.2.1.3
   D-Glyceraldehyde + H2O + NAD+ → (R)-Glycerate + 2 H+ + NADH  (cytosol)
   Genes: WP_069404674.1 or WP_069405042.1
Subsystem: Glycerolipid metabolism

1. Alcohol dehydrogenase Propanal, EC 1.1.1.202
   H+ + NADH + Propanal ⇌ NAD+ + 1-Propanol  (cytosol)
   Genes: WP_069407865.1
Subsystem: 1 2 Propanediol Catabolism

1. S-adenosylmethione:2-demthylmenaquinone methyltransferase (menaquinone 8)
   2-Demethylmenaquinone 8 + S-Adenosyl-L-methionine + H+ → S-Adenosyl-L-homocysteine + Menaquinol 8  (cytosol)
   Genes: WP_069406471.1
Subsystem: Ubiquinone Biosynthesis

1. Amylose hydrolysis by alpha-1,4-amylase
   199 H2O + Amylose (n=300 repeat units, alpha-1,4-glc) → 100 D-Glucose + 100 Maltose  (extracellular space)
   Genes: WP_069405751.1
Subsystem: Starch metabolism

1. Betaine-aldehyde dehydrogenase, EC 1.2.1.8
   Betaine aldehyde + H2O + NAD+ → Glycine betaine + 2 H+ + NADH  (cytosol)
   Genes: WP_069405042.1 or WP_069405164.1
2. Glycine-cleavage complex, EC 1.4.4.2
   Glycine + H+ + Lipoylprotein → CO2 + S Aminomethyldihydrolipoylprotein  (cytosol)
Subsystem: Glycine, serine and threonine metabolism

1. Betaine-aldehyde dehydrogenase, EC 1.2.1.8
   Betaine aldehyde + H2O + NADP+ → Glycine betaine + 2 H+ + NADPH  (cytosol)
   Genes: WP_069405164.1
2. CHOLINE-SULFATASE-RXN, EC 3.1.6.6
   H2O + Choline sulfate → Choline + H+ + Sulfate  (cytosol)
   Genes: WP_069405579.1
Subsystem: Alternate Carbon and Nitrogen source, Amines and Polyamines Metabolism

1. R R  butanediol dehydrogenase, EC 1.1.1.4
   NAD+ + R R 2 3 Butanediol ⇌ H+ + NADH + R Acetoin  (cytosol)
   Genes: WP_069407717.1
2. HCO3 equilibration reaction, EC 4.2.1.1
   CO2 + H2O ⇌ H+ + Bicarbonate  (cytosol)
   Genes: WP_069404835.1 or WP_069405952.1 (can also be spontaneous)
Subsystem: Butanoate metabolism

1. CODH2r
   H2O + 2 Ferredoxin (oxidized) 2[4Fe-4S] + Carbon monoxide → CO2 + 2 H+ + 2 Ferredoxin (reduced) 2[4Fe-4S]  (cytosol)
   Genes: WP_069404628.1 and WP_069404629.1 and WP_069407284.1
Subsystem: Methanogenesis

1. 2-dehydro-3-deoxy-D-gluconate transport via proton symport, reversible
   2-Dehydro-3-deoxy-D-gluconate [extracellular space] + H+ [extracellular space] ⇌ 2-Dehydro-3-deoxy-D-gluconate [cytosol] + H+ [cytosol]
2. D sorbitol transport in via proton symport
   H+ [extracellular space] + D-Sorbitol [extracellular space] → H+ [cytosol] + D-Sorbitol [cytosol]
Subsystem: Secondary transporters

1. Dihydroneopterin aldolase
   Dihydroneopterin → Glycolaldehyde + 2 Amino 4 hydroxy 6 hydroxymethyl 7 8 dihydropteridine  (cytosol)
Subsystem: Folate biosynthesis

1. DHORD3, EC 1.3.3.1
   (S)-Dihydroorotate + Menaquinone 6 ⇌ Orotate + Menaquinol 6  (cytosol)
   Genes: WP_069406414.1
Subsystem: UTP/CTP de novo Synthesis

1. 1,2-Dihydroxy-1,2-dihydrophenylacetyl-CoA Hydratase/Isomerase/Ketothiolase complex
   CoA + 2 H2O + 1,2-Dihydroxy-1,2-dihydrophenylacetyl-CoA → (3S)-3-Hydroxyadipyl-CoA + Acetyl-CoA + H+ + H2  (cytosol)
   Genes: WP_069403295.1 and WP_069404329.1 and WP_069407187.1
Subsystem: Phenylacetyl-CoA pathway

1. GTP cyclohydrolase II
   GTP + 3 H2O → Formate + 2 H+ + Diphosphate + 2 5 Diamino 6 hydroxy 4 5 phosphoribosylamino pyrimidine  (cytosol)
   Genes: WP_069406857.1 or WP_069406979.1
2. Diaminohydroxyphosphoribosylaminopyrimidine deaminase
   H+ + H2O + 2 5 Diamino 6 hydroxy 4 5 phosphoribosylamino pyrimidine → 5-Amino-6-(5'-phosphoribosylamino)uracil + Ammonium  (cytosol)
   Genes: WP_069407355.1
Subsystem: Riboflavin metabolism

1. Formate Dehydrogenase(Ferredoxin dependent)
   CO2 + H+ + Ferredoxin (reduced form 4:2) → Formate + Ferredoxin (oxidized form 4:2)  (cytosol)
   Genes: WP_069404857.1 or WP_084223220.1
2. 5,10-methylenetetrahydrofolate reductase (Ferredoxin) Electron bifurcating
   H+ + 5,10-Methylenetetrahydrofolate + 2 NADH + Ferredoxin (oxidized form 4:2) ⇌ 5-Methyltetrahydrofolate + 2 NAD+ + Ferredoxin (reduced form 4:2)  (cytosol)
Subsystem: Wood Ljungadhl Pathway

1. FMN dependent monooxygenase  hexanesulfonate
   O2 + Flavin mononucleotide reduced + Hexanesulfonate → FMN + H+ + H2O + Sulfite + Hexanal  (cytosol)
   Genes: WP_069403485.1
2. FMN dependent monooxygenase  taurine
   O2 + Taurine + Flavin mononucleotide reduced → FMN + H+ + H2O + Sulfite + Aminoacetaldehyde  (cytosol)
   Genes: WP_069403485.1
Subsystem: Phosphate and sulfur

1. Ferredoxin---NADP+ reductase, EC 1.18.1.2
   H+ + NADP+ + 2 Reduced ferredoxin ⇌ NADPH + 2 Oxidized ferredoxin  (cytosol)
Subsystem: Photosynthesis

1. FRDO, EC 1.18.1.2
   NADP+ + Reduced ferredoxin ⇌ H+ + NADPH + Oxidized ferredoxin  (cytosol)
   Genes: WP_069403871.1 and WP_069403872.1
2. LDH D1
   D-Lactate + Menaquinone 6 → Pyruvate + Menaquinol 6  (cytosol)
Subsystem: Respiratory chain

1. Glycine cleavage complex, EC 2.1.2.10
   5,6,7,8-Tetrahydrofolate + S Aminomethyldihydrolipoylprotein → 5,10-Methylenetetrahydrofolate + Ammonium + Dihydrolipolprotein  (cytosol)
   Genes: WP_069407060.1
Subsystem: One carbon pool by folate

1. Beta-glucuronidase (tryptophanyl)
   H2O + Tryptophanyl-beta-D-glucuronide → D-Glucuronate + H+ + L-Tryptophan  (cytosol)
2. Glucuronosyltransferase (tryptophanyl)
   L-Tryptophan + UDP-D-glucuronate ⇌ UDP + Tryptophanyl-beta-D-glucuronide  (cytosol)
Subsystem: Galactose metabolism

1. Glycerate kinase, EC 2.7.1.31
   ATP + (R)-Glycerate → 3-Phospho-D-glycerate + ADP + H+  (cytosol)
   Genes: WP_084223731.1
Subsystem: Glyoxylate Metabolism

1. Glycogen hydrolysis by samylases
   1124 H2O + Glycogen (n=1500 repeat units) (glc alpha 1,4/6 glc) → 750 D-Glucose + 375 Maltose  (extracellular space)
   Genes: WP_069405751.1
Subsystem: Glycogen Metabolism

1. Glyoxalase I; Ni-dependent, EC 4.4.1.5
   (R)-S-Lactoylglutathione ⇌ Reduced glutathione + Methylglyoxal  (cytosol)
   Genes: WP_069405501.1
2. Phosphoribulokinase, EC 2.7.1.19
   ATP + D-Ribulose 5-phosphate → ADP + H+ + D-Ribulose 1,5-bisphosphate  (cytosol)
Subsystem: Calvin cycle/Pentose phosphate pathway

1. Glutathione peridoxase, EC 1.11.1.9
   2 Reduced glutathione + Hydrogen peroxide → Oxidized glutathione + 2 H2O  (cytosol)
   Genes: WP_069408210.1
2. 5-Oxoproline amidohydrolase (ATP-hydrolysing) (ir), EC 3.5.2.9
   ATP + 2 H2O + 5-Oxoproline → ADP + L-Glutamate + H+ + Phosphate  (cytosol)
   Genes: WP_069408102.1 or WP_069408103.1
Subsystem: Glutathione metabolism

1. 2-hydroxyhepta-2,4-diene-1,7-dioate isomerase
   2-Hydroxyhepta-2-4-dienedioate ⇌ 2-Oxohept-3-ene-1,7-dioate  (cytosol)
   Genes: WP_069405734.1
Subsystem: Tyrosine metabolism

1. Hydroxymethylglutaryl-CoA lyase, EC 4.1.3.4
   Hydroxymethylglutaryl CoA → Acetoacetate + Acetyl-CoA  (cytosol)
   Genes: WP_069403556.1
Subsystem: Terpenoid backbone biosynthesis

1. Potassium transport out via proton antiport
   Potassium [cytosol] + H+ [extracellular space] → H+ [cytosol] + Potassium [extracellular space]
   Genes: WP_069404222.1 or WP_069404225.1 or WP_069404226.1 or WP_069404227.1
2. Nitrite transport, extracellular
   Nitrite [cytosol] → Nitrite [extracellular space]
   Genes: WP_069406422.1
Subsystem: Channel-type facilitator

1. Alpha glucosidase, EC 3.2.1.20
   H2O + Maltose → 2 D-Glucose  (cytosol)
   Genes: WP_069403855.1
2. Maltose phosphorylase, EC 2.4.1.8
   Maltose + Phosphate → D-Glucose + Beta D Glucose 1 phosphate  (cytosol)
   Genes: WP_069408006.1
Subsystem: Starch and sucrose metabolism

1. Mannose 1 phosphate guanylyltransferase, EC 2.7.7.13
   GTP + H+ + D-Mannose 1-phosphate → GDP-D-mannose + Diphosphate  (cytosol)
   Genes: WP_069406576.1
2. D sorbitol dehydrogenase  D fructose producing, EC 1.1.1.15
   NAD+ + D-Sorbitol → D-Fructose + H+ + NADH  (cytosol)
   Genes: WP_069404123.1
Subsystem: Fructose and mannose metabolism

1. Myo Inositol 1 phosphate synthase, EC 5.5.1.4
   D-Glucose 6-phosphate → 1D-myo-Inositol 1-phosphate  (cytosol)
   Genes: WP_069408245.1
Subsystem: Inositol phosphate metabolism

1. MOTS
   Maltoheptaose → Maltooligosyltrehalose  (cytosol)
   Genes: WP_069403632.1
2. MOTH
   H2O + Maltooligosyltrehalose → Maltopentaose + Trehalose  (cytosol)
   Genes: WP_069403654.1
Subsystem: Sugar Metabolism

1. Nicotinate-mononucleotide adenylyltransferase, EC 6.3.5.1
   ATP + Deamino-NAD+ + L-Glutamine + H2O → AMP + L-Glutamate + H+ + NAD+ + Diphosphate  (cytosol)
   Genes: WP_069403891.1
2. Nicotinamide ribonucleotide phosphohydrolase, EC 3.1.3.5
   H2O + NMN → Phosphate + N Ribosylnicotinamide C11H15N2O5  (cytosol)
Subsystem: NAD Metabolism

1. NAPRTase, EC 2.4.2.11
   H+ + Nicotinate + 5-Phospho-alpha-D-ribose 1-diphosphate → Nicotinate D-ribonucleotide + Diphosphate  (cytosol)
   Genes: WP_084223266.1
Subsystem: Nicotinate and nicotinamide metabolism

1. Nucleoside diphosphate kinase  ATPIDP, EC 2.7.4.6
   ATP + IDP → ADP + ITP  (cytosol)
   Genes: WP_069403883.1
Subsystem: Purine metabolism

1. Ammomnium proton dissociation
   H+ + Ammonia ⇌ Ammonium  (cytosol)
   Genes: none (spontaneous)
Subsystem: Other

1. Nucleoside-triphosphatase (ATP), EC 3.6.4.9
   ATP + H2O → ADP + H+ + Phosphate  (cytosol)
   Genes: WP_069404229.1 or WP_069404403.1 or WP_069404611.1
2. ATP maintenance requirement, EC 3.6.1.15, 3.6.1.3, 3.6.1.5
   ATP + H2O → ADP + H+ + Phosphate  (cytosol)
   Genes: none (spontaneous)
Subsystem: Biomass and maintenance functions

1. NTRARz
   Nitrate + Reduced thioredoxin → H2O + Nitrite + Oxidized thioredoxin  (cytosol)
   Genes: WP_069405677.1
Subsystem: Nitrite metabolism

1. Pyruvate dehydrogenase (lipoamide), EC 1.2.4.1
   H+ + Pyruvate + Lipoamide → CO2 + S-Acetyldihydrolipoamide  (cytosol)
   Genes: WP_069404692.1 or WP_069406751.1 or (WP_069405020.1 and WP_069405021.1)
2. Pyruvate dehydrogenase (dihydrolipoamide) reversible, EC 2.3.1.12
   CoA + S-Acetyldihydrolipoamide ⇌ Acetyl-CoA + Dihydrolipoamide  (cytosol)
   Genes: WP_069405019.1
Subsystem: Gluconeogenesis

1. Phenylacetyl-CoA oxygenase/reductase
   H2 + O2 + Phenylacetyl-CoA → 1,2-Dihydroxy-1,2-dihydrophenylacetyl-CoA  (cytosol)
   Genes: WP_069403290.1 and WP_069403291.1 and WP_069403292.1 and WP_084222876.1 and WP_084222877.1
Subsystem: Phenylalanine metabolism

1. Polyphosphate kinase
   ATP + Diphosphate → ADP + Inorganic triphosphate  (cytosol)
   Genes: WP_069404680.1
2. Polyphosphate kinase
   ATP + Phosphate → ADP + Diphosphate  (cytosol)
   Genes: WP_069404680.1
Subsystem: Respiration

1. 4'-Phosphopantothenate:L-cysteine ligase, EC 6.3.2.5
   D-4'-Phosphopantothenate + ATP + L-Cysteine → N-((R)-4-Phosphopantothenoyl)-L-cysteine + AMP + H+ + Diphosphate  (cytosol)
   Genes: WP_069406341.1
Subsystem: CoA Biosynthesis

1. Pyridoxine oxidase, EC 1.4.3.5
   O2 + Pyridoxine → Hydrogen peroxide + Pyridoxal  (cytosol)
   Genes: WP_069404795.1 or WP_069407120.1
Subsystem: Vitamin B6 metabolism

1. Pyridoxal oxidase, EC 1.4.3.5
   2 Hydrogen peroxide + Pyridoxamine → 2 H2O + Ammonium + 0.5 O2 + Pyridoxal  (cytosol)
   Genes: WP_069407120.1
Subsystem: Pyridoxine Metabolism

1. Ribulose-bisphosphate carboxylase, EC 4.1.1.39
   O2 + D-Ribulose 1,5-bisphosphate → 2-Phosphoglycolate + 3-Phospho-D-glycerate + 2 H+  (cytosol)
   Genes: WP_064927829.1 and WP_069407305.1
Subsystem: Carbon fixation

1. Sulfate adenylyltransferase, EC 2.7.7.4
   ATP + H+ + Sulfate → Adenosine 5'-phosphosulfate + Diphosphate  (cytosol)
   Genes: WP_069407370.1 and WP_069407371.1
Subsystem: Nucleotides

1. SHCHCS
   Isochorismate + Succinic semialdehyde → 2-Succinyl-6-hydroxy-2,4-cyclohexadiene-1-carboxylate + Pyruvate  (cytosol)
   Genes: WP_069406466.1
2. SHCHF2
   Fe2+ + Sirohydrochlorin 2 → 2 H+ + Siroheme  (cytosol)
   Genes: WP_069408157.1
Subsystem: Cofactor Metabolism

1. Serine-pyruvate aminotransferase, EC 2.6.1.51
   Pyruvate + L-Serine ⇌ L-Alanine + Hydroxypyruvate  (cytosol)
Subsystem: Alanine, aspartate and glutamate metabolism

1. Succinyl-coA reductase (NADPH), EC 1.2.1.76
   H+ + NADPH + Succinyl-CoA ⇌ CoA + NADP+ + Succinic semialdehyde  (cytosol)
   Genes: WP_069403426.1
Subsystem: Oxidoreduction of electron transfer metabolites

1. DTDP-4-dehydrorhamnose reductase, EC 1.1.1.133
   DTDP-L-rhamnose + NADP+ ⇌ DTDP-4-dehydro-6-deoxy-L-mannose + H+ + NADPH  (cytosol)
   Genes: WP_069404615.1
Subsystem: Lipopolysaccharide biosynthesis

1. Hydrogen peroxide reductase (thioredoxin), EC 1.11.1.16
   Hydrogen peroxide + Reduced thioredoxin → 2 H2O + Oxidized thioredoxin  (cytosol)
   Genes: WP_069408210.1 or (WP_069403739.1 and WP_069404648.1) or (WP_069403739.1 and WP_069407226.1) or (WP_069404909.1 and WP_069407226.1)
Subsystem: Cofactor and Prosthetic Group Metabolism

1. Tryptophan transaminase, EC 2.6.1.27
   2-Oxoglutarate + L-Tryptophan ⇌ L-Glutamate + Indolepyruvate  (cytosol)
   Genes: WP_069404838.1 or WP_084223735.1
Subsystem: Tryptophan metabolism

1. Urease, EC 3.5.1.5
   2 H+ + H2O + Urea → CO2 + 2 Ammonium  (cytosol)
   Genes: WP_069406815.1 and WP_069406816.1 and WP_069406819.1
Subsystem: UREA CYCLE

1. Uricase, EC 1.7.3.3
   2 H2O + O2 + Urate → Allantoin + CO2 + Hydrogen peroxide  (cytosol)
Subsystem: Nucleotides and nucleic acids